Biotin biosynthesis in Kribbella flavida DSM 17836

Class: Cofactor biosynthesis. Proteins placed by automatic annotation (unreviewed entries).

Sub-pathway: 7,8-diaminononanoate from 8-amino-7-oxononanoate (SAM route)
Step 1 of 1: adenosylmethionine--8-amino-7-oxononanoate transaminase (EC 2.6.1.62). Genes: bioA (Kfla_6013, D2PSW4)
  (8S)-8-amino-7-oxononanoate + S-adenosyl-L-methionine = S-adenosyl-4-methylsulfanyl-2-oxobutanoate + (7R,8S)-7,8-diammoniononanoate [RHEA:16861]

Sub-pathway: biotin from 7,8-diaminononanoate
Step 1 of 2: dethiobiotin synthase (EC 6.3.3.3). Genes: bioD (Kfla_6011, D2PSW2)
  (7R,8S)-7,8-diammoniononanoate + CO2 + ATP = (4R,5S)-dethiobiotin + ADP + phosphate + 3 H(+) [RHEA:15805]
Step 2 of 2: biotin synthase (EC 2.8.1.6). Genes: bioB (Kfla_6017, D2PSW8)
  (4R,5S)-dethiobiotin + (sulfur carrier)-SH + 2 reduced [2Fe-2S]-[ferredoxin] + 2 S-adenosyl-L-methionine = (sulfur carrier)-H + biotin + 2 5'-deoxyadenosine + 2 L-methionine + 2 oxidized [2Fe-2S]-[ferredoxin] [RHEA:22060]
